A KEGG organism pathway
Organism: Oxynema aestuarii (Prokaryotes > Bacteria > Cyanobacteriota > Oxynema)
Projected from a reference pathway through KEGG orthologs, so not all of it need apply to this organism.

## Reactions
* gamma-L-Glutamyl-L-cysteine => Glutathione. ATP + gamma-L-Glutamyl-L-cysteine + Glycine <=> ADP + Orthophosphate + Glutathione (R00497, EC 6.3.2.3). Catalysed by glutathione synthase: gshB (HCG48_18735).
* 5-Oxoproline => L-Glutamate. ATP + 5-Oxoproline + 2 H2O <=> ADP + Orthophosphate + L-Glutamate (R00251, EC 3.5.2.9). Catalysed by 5-oxoprolinase (ATP-hydrolysing): HCG48_13320.
* NADPH + Glutathione disulfide => NADP+ + Glutathione. 2 Glutathione + NADP+ <=> Glutathione disulfide + NADPH + H+ (R00115, EC 1.8.1.7). Catalysed by glutathione reductase (NADPH): gor (HCG48_14875).
* Glutathione => Cys-Gly + L-Glutamate. Glutathione + H2O <=> Cys-Gly + L-Glutamate (R00494, EC 3.4.19.13). Catalysed by gamma-glutamyltranspeptidase / glutathione hydrolase: ggt (HCG48_07845), ggt (HCG48_23010).
* Cys-Gly => Glycine + L-Cysteine. Cys-Gly + H2O <=> L-Cysteine + Glycine (R00899, EC 3.4.11.1, 3.4.11.2). Catalysed by leucyl aminopeptidase: HCG48_10500; aminopeptidase N: HCG48_24410.
* Glutathione + L-Amino acid => (5-L-Glutamyl)-L-amino acid + Cys-Gly. Glutathione + L-Amino acid <=> Cys-Gly + (5-L-Glutamyl)-L-amino acid (R01262, EC 2.3.2.2). Catalysed by gamma-glutamyltranspeptidase / glutathione hydrolase: ggt.
* RX + Glutathione => R-S-Glutathione. RX + Glutathione <=> Halide + R-S-Glutathione (R03522, EC 2.5.1.18). Catalysed by glutathione S-transferase: HCG48_01415, HCG48_03460, HCG48_09435, HCG48_11070.
* R-S-Glutathione => R-S-Cysteinylglycine + L-Glutamate. R-S-Glutathione + H2O <=> R-S-Cysteinylglycine + L-Glutamate (R03916, EC 2.3.2.2). Catalysed by gamma-glutamyltranspeptidase / glutathione hydrolase: ggt.
* R-S-Cysteinylglycine => S-Substituted L-cysteine + Glycine. R-S-Cysteinylglycine + H2O <=> S-Substituted L-cysteine + Glycine (R04951, EC 3.4.11.1, 3.4.11.2). Catalysed by leucyl aminopeptidase: HCG48_10500; aminopeptidase N: HCG48_24410.
* NADP+ => NADPH. Isocitrate + NADP+ <=> 2-Oxoglutarate + CO2 + NADPH + H+ (R00267, EC 1.1.1.42). Catalysed by isocitrate dehydrogenase: HCG48_14510.
* NADP+ => NADPH. 6-Phospho-D-gluconate + NADP+ <=> D-Ribulose 5-phosphate + CO2 + NADPH + H+ (R01528, EC 1.1.1.44). Catalysed by 6-phosphogluconate dehydrogenase: gnd (HCG48_24970).
* NADP+ => NADPH. beta-D-Glucose 6-phosphate + NADP+ <=> D-Glucono-1,5-lactone 6-phosphate + NADPH + H+ (R02736, EC 1.1.1.363, 1.1.1.49). Catalysed by glucose-6-phosphate 1-dehydrogenase: HCG48_18895.
* Putrescine => Spermidine. S-Adenosylmethioninamine + Putrescine <=> 5'-Methylthioadenosine + Spermidine (R01920, EC 2.5.1.16). Catalysed by spermidine synthase: HCG48_05755.
* Cadaverine => Aminopropylcadaverine. S-Adenosylmethioninamine + Cadaverine <=> 5'-Methylthioadenosine + Aminopropylcadaverine (R08359, EC 2.5.1.16). Catalysed by spermidine synthase: HCG48_05755.

This pathway is Glutathione metabolism - Oxynema aestuarii.
KEGG pathway oxy00480
Class: Metabolism > Metabolism of other amino acids
